EMBL GEMs Pseudomonas pohangensis DSM 17875: Amino Acid Metabolism
Organism: Pseudomonas pohangensis DSM 17875
3 reactions and 3 genes.
The model file names no subsystems; reactions are grouped by the subsystem or pathway that their identifiers have in BiGG, VMH, KEGG or MetaCyc, so a group may be only a fragment of its pathway.

1. L-alanine dehydrogenase (ALAD_L), EC 1.4.1.1
   L-Alanine + H2O + Nicotinamide adenine dinucleotide => H+ + Nicotinamide adenine dinucleotide - reduced + Ammonium + Pyruvate  (cytosol)
   Genes: WP_090194519.1

2. Ornithine transacetylase (ORNTAC), EC 2.3.1.35
   N2-Acetyl-L-ornithine + L-Glutamate <=> N-Acetyl-L-glutamate + Ornithine  (cytosol)
   Genes: WP_090192922.1

3. Phosphoserine:homoserine phosphotransferase (STPT1)
   L-Homoserine + O-Phospho-L-serine => O-Phospho-L-homoserine + L-Serine  (cytosol)
   Genes: WP_090197333.1